Organism: Phorcysia thermohydrogeniphila. Proteins placed by automatic annotation (unreviewed entries).

Member: phenylacetate--CoA ligase (EC 6.2.1.30). Genes: CLV27_0865 (A0A4R1GAZ5), CLV27_0864 (A0A4V2PDK0)
  2-phenylacetate + ATP + CoA = phenylacetyl-CoA + AMP + diphosphate [RHEA:20956]

Pathway: phenylacetate degradation (aromatic compound metabolism) in Phorcysia thermohydrogeniphila.
